Organism: Caldovatus sediminis. Proteins placed by automatic annotation (unreviewed entries).

Member: UDP-glucose 4-epimerase (EC 5.1.3.2). Genes: GCM10010964_11790 (A0A8J2Z9Q5)
  UDP-alpha-D-glucose = UDP-alpha-D-galactose [RHEA:22168]

Pathway: galactose metabolism (carbohydrate metabolism) in Caldovatus sediminis.
